Vesicle trafficking > Golgi-ER retrograde trafficking > vesicle tethering > COG tethering complex
Anthoceros agrestis, MapMan bin assignment (PLAZA 5.0)

Identifier: 22.2.3.1
Parent bin: Vesicle trafficking > Golgi-ER retrograde trafficking > vesicle tethering
Child terms with annotated genes: Vesicle trafficking > Golgi-ER retrograde trafficking > vesicle tethering > COG tethering complex > component COG1 (1); Vesicle trafficking > Golgi-ER retrograde trafficking > vesicle tethering > COG tethering complex > component COG2 (1); Vesicle trafficking > Golgi-ER retrograde trafficking > vesicle tethering > COG tethering complex > component COG4 (1); Vesicle trafficking > Golgi-ER retrograde trafficking > vesicle tethering > COG tethering complex > component COG6 (1); Vesicle trafficking > Golgi-ER retrograde trafficking > vesicle tethering > COG tethering complex > component COG7 (1); Vesicle trafficking > Golgi-ER retrograde trafficking > vesicle tethering > COG tethering complex > component COG8 (1)

Vesicle trafficking > Golgi-ER retrograde trafficking > vesicle tethering > COG tethering complex > component COG1 (1):
AagrBONN_evm.TU.Sc2ySwM_228.612

Vesicle trafficking > Golgi-ER retrograde trafficking > vesicle tethering > COG tethering complex > component COG2 (1):
- AagrBONN_evm.TU.Sc2ySwM_344.2190

Vesicle trafficking > Golgi-ER retrograde trafficking > vesicle tethering > COG tethering complex > component COG4 (1):
- AagrBONN_evm.TU.Sc2ySwM_344.5215

Vesicle trafficking > Golgi-ER retrograde trafficking > vesicle tethering > COG tethering complex > component COG6 (1):
AagrBONN_evm.TU.Sc2ySwM_362.2951

Vesicle trafficking > Golgi-ER retrograde trafficking > vesicle tethering > COG tethering complex > component COG7 (1):
AagrBONN_evm.TU.Sc2ySwM_117.1032

Vesicle trafficking > Golgi-ER retrograde trafficking > vesicle tethering > COG tethering complex > component COG8 (1):
- AagrBONN_evm.TU.Sc2ySwM_228.4615
